# Nucleotide metabolism > purines > catabolism > NSH1-NSH2 nucleoside hydrolase heterodimer

Organism: Brassica rapa
Source: MapMan bin assignment (PLAZA 5.0)

Nucleotide metabolism > purines > catabolism > NSH1-NSH2 nucleoside hydrolase heterodimer > component NSH1 (2):
- BraA03t11255Z
- BraA05t19907Z

Nucleotide metabolism > purines > catabolism > NSH1-NSH2 nucleoside hydrolase heterodimer > component NSH2 (2):
BraA09t42066Z, BraA08t35542Z

Identifier: 6.1.5.3
Parent bin: Nucleotide metabolism > purines > catabolism
Child terms with annotated genes: Nucleotide metabolism > purines > catabolism > NSH1-NSH2 nucleoside hydrolase heterodimer > component NSH1 (2); Nucleotide metabolism > purines > catabolism > NSH1-NSH2 nucleoside hydrolase heterodimer > component NSH2 (2)
